Glycolysis in Usitatibacter palustris Swamp67

Genome GCF_013003985.1 (Betaproteobacteria); 11 of 18 orthologous groups present.

- Glk, Glucokinase (COG0837; EC 2.7.1.2): DSM104440_RS04380 (WP_212758201.1, 332 aa)
  D-glucose + ATP = D-glucose 6-phosphate + ADP + H(+)
- Pgi, Glucose-6-phosphate isomerase (COG0166; EC 5.3.1.9): DSM104440_RS14550 (WP_171163867.1, 525 aa)
  alpha-D-glucose 6-phosphate = beta-D-fructose 6-phosphate
- PfkA, 6-phosphofructokinase, ATP- or PPi-dependent (COG0205; EC 2.7.1.11;EC 2.7.1.90): DSM104440_RS14130 (WP_171163715.1, 418 aa)
  beta-D-fructose 6-phosphate + ATP = beta-D-fructose 1,6-bisphosphate + ADP + H(+); beta-D-fructose 6-phosphate + diphosphate = beta-D-fructose 1,6-bisphosphate + phosphate + H(+)
- RbsK, 6-phosphofructokinase, ribokinase family (COG0524; EC 2.7.1.11): DSM104440_RS05760 (WP_212758225.1, 642 aa), DSM104440_RS18850 (WP_171165425.1, 310 aa)
  beta-D-fructose 6-phosphate + ATP = beta-D-fructose 1,6-bisphosphate + ADP + H(+)
- Fba, Fructose bisphosphate aldolase, class II (COG0191; EC 4.1.2.13): DSM104440_RS16500 (WP_171164535.1, 354 aa)
  beta-D-fructose 1,6-bisphosphate = D-glyceraldehyde 3-phosphate + dihydroxyacetone phosphate
- TpiA, Triosephosphate isomerase (COG0149; EC 5.3.1.1): DSM104440_RS14695 (WP_171163915.1, 253 aa)
  D-glyceraldehyde 3-phosphate = dihydroxyacetone phosphate
- GapA, Glyceraldehyde-3-phosphate dehydrogenase (COG0057; EC 1.2.1.12): DSM104440_RS16470 (WP_171164525.1, 337 aa)
  D-glyceraldehyde 3-phosphate + phosphate + NAD(+) = (2R)-3-phospho-glyceroyl phosphate + NADH + H(+)
- Pgk, 3-phosphoglycerate kinase (COG0126; EC 2.7.2.3): DSM104440_RS16485 (WP_171164529.1, 393 aa)
  (2R)-3-phosphoglycerate + ATP = (2R)-3-phospho-glyceroyl phosphate + ADP
- GpmA, Phosphoglycerate mutase, BPG-dependent (COG0588; EC 5.4.2.11): DSM104440_RS03575 (WP_281357028.1, 250 aa)
  (2R)-2-phosphoglycerate = (2R)-3-phosphoglycerate
- Eno, Enolase (COG0148; EC 4.2.1.11): DSM104440_RS14275 (WP_171163769.1, 427 aa)
  (2R)-2-phosphoglycerate = phosphoenolpyruvate + H2O
- PykF, Pyruvate kinase (COG0469; EC 2.7.1.40): DSM104440_RS16490 (WP_171164531.1, 479 aa)
  pyruvate + ATP = phosphoenolpyruvate + ADP + H(+)
Not found in this genome: Hxk (COG5026), OxdD (COG2140), Pfk2 (COG4809), Fba1 (COG3588), FbaB (COG1830), GpmI (COG0696), ApgM (COG3635)
